AGORA2 Fusicatenibacter saccharivorans ERR1022400: Phenylalanine metabolism
Organism: Fusicatenibacter saccharivorans ERR1022400
10 reactions and 12 genes.

reaction | equation | compartment | EC | gene rule | PMID
DDPA: 3-deoxy-D-arabino-heptulosonate 7-phosphate synthetase | D-Erythrose 4-phosphate + H2O + Phosphoenolpyruvate -> 2-Dehydro-3-deoxy-D-arabino-heptonate 7-phosphate + phosphate | cytosol | 4.1.2.15 | unknown genes and ERR1022400.contigs.RAST.CDS.2461 | -
DHQS: 3-dehydroquinate synthase | 2-Dehydro-3-deoxy-D-arabino-heptonate 7-phosphate -> 3-Dehydroquinate + phosphate | cytosol | 4.2.3.4 | ERR1022400.contigs.RAST.CDS.2679 | -
DHQTi: 3-dehydroquinate dehydratase, irreversible | 3-Dehydroquinate -> 3-Dehydroshikimate + H2O | cytosol | 4.2.1.10 | ERR1022400.contigs.RAST.CDS.467 | -
SHK3Dr: shikimate dehydrogenase | 3-Dehydroshikimate + H+ + NADPH <-> NADP+ + Shikimate | cytosol | 1.1.1.25 | ERR1022400.contigs.RAST.CDS.461 or ERR1022400.contigs.RAST.CDS.462 | -
SHKK: shikimate kinase | ATP + Shikimate -> ADP + H+ + Shikimate 5-phosphate | cytosol | 2.7.1.71 | ERR1022400.contigs.RAST.CDS.764 or ERR1022400.contigs.RAST.CDS.381 | -
PSCVT: 3-phosphoshikimate 1-carboxyvinyltransferase | Phosphoenolpyruvate + Shikimate 5-phosphate <-> 5-O-(1-Carboxyvinyl)-3-phosphoshikimate + phosphate | cytosol | 2.5.1.19 | ERR1022400.contigs.RAST.CDS.2788 | -
CHORS: chorismate synthase | 5-O-(1-Carboxyvinyl)-3-phosphoshikimate -> chorismate + phosphate | cytosol | 4.2.3.5 | ERR1022400.contigs.RAST.CDS.327 | -
LARGNAT: L-arogenate:2-oxoglutarate aminotransferase | L-Arogenate + Oxaloacetate <-> L-aspartate + Prephenate | cytosol | 2.6.1.57 | ERR1022400.contigs.RAST.CDS.1000 | -
PPNDH: prephenate dehydratase | H+ + Prephenate -> CO2 + H2O + keto-phenylpyruvate | cytosol | 4.2.1.51 | ERR1022400.contigs.RAST.CDS.1874 | -
PHETA1: Phenylalanine Transaminase | 2-Oxoglutarate + L-phenylalanine <-> L-glutamate + keto-phenylpyruvate | cytosol | 2.6.1.1, 2.6.1.42, 2.6.1.5, 2.6.1.57, 2.6.1.58, 2.6.1.9 | ERR1022400.contigs.RAST.CDS.1000 or (ERR1022400.contigs.RAST.CDS.2521 and unknown gene) | -

Genes: ERR1022400.contigs.RAST.CDS.327, ERR1022400.contigs.RAST.CDS.2461, ERR1022400.contigs.RAST.CDS.2679, ERR1022400.contigs.RAST.CDS.467, ERR1022400.contigs.RAST.CDS.1000, ERR1022400.contigs.RAST.CDS.2521, ERR1022400.contigs.RAST.CDS.1874, ERR1022400.contigs.RAST.CDS.2788, ERR1022400.contigs.RAST.CDS.461, ERR1022400.contigs.RAST.CDS.462, ERR1022400.contigs.RAST.CDS.764, ERR1022400.contigs.RAST.CDS.381